679663.3 (emmamglass/ProbioticsAndWomensHealth): Pyrimidine metabolism
Organism: Corynebacterium canis
42 reactions and 42 genes.
The model file names no subsystems; reactions are grouped by the subsystem or pathway that their identifiers have in BiGG, VMH, KEGG or MetaCyc, so a group may be only a fragment of its pathway.
Gene identifiers with a prefix, such as cgl:NCgl1372, appear to be sequence matches in KEGG and can belong to other species.

- CMP + ATP + H+ <=> ADP + CDP in the cytosol. Cytidylate Kinase (EC 2.7.4.14, 2.7.4.25), encoded by cgl:NCgl1372.
- CDP + trdrd <=> dCDP + H2O + trdox in the cytosol. 2'-Deoxycytidine diphosphate:oxidized-thioredoxin 2'-oxidoreductase (EC 1.17.4.1), encoded by caqu:CAQU_10180 or pzi:CWO85_01355 or clw:CLAC_03075.
- dCMP + ATP + H+ <=> ADP + dCDP in the cytosol. Cytidylate Kinase (EC 2.7.4.14, 2.7.4.25), encoded by cgl:NCgl1372.
- H2O + dCDP => Phosphate + 2 H+ + dCMP in the cytosol. dCDP nucleotidohydrolase (EC 3.6.1.12, 3.6.1.6), encoded by mfol:DXT68_01060.
- H2O + dCMP => Phosphate + Deoxycytidine in the cytosol. 5'-Nucleotidase (Dcmp) (EC 3.1.3.-, 3.1.3.5), encoded by ibu:IB211_02953c or bih:BIP78_1623.
- Deoxycytidine + H2O + H+ <=> Deoxyuridine + NH3 in the cytosol. Deoxycytidine aminohydrolase (EC 3.5.4.14, 3.5.4.5), encoded by cvt:B843_09685 or dau:Daud_2046.
- Phosphate + Deoxyuridine <=> Uracil + deoxyribose-1-phosphate in the cytosol. deoxyuridine:orthophosphate 2-deoxy-D-ribosyltransferase (EC 2.4.2.1, 2.4.2.23, 2.4.2.3), encoded by cvt:B843_09690 or cul:CULC22_00209.
- Uracil + PRPP => PPi + H+ + UMP in the cytosol. UMP diphosphorylase (EC 2.4.2.9), encoded by chn:A605_03225 or chm:B842_07185.
- ATP + H+ + UMP <=> ADP + UDP in the cytosol. Ump Kinase (EC 2.7.4.14, 2.7.4.22, 2.7.4.4), encoded by cgl:NCgl1372 or cxe:FOB82_10865.
- H2O + UMP => Phosphate + Uridine in the cytosol. Rxnqt-4150 (EC 3.1.3.5), encoded by ibu:IB211_02953c or bih:BIP78_1623.
- Cytidine + H2O + H+ <=> Uridine + NH3 in the cytosol. Cytidine Deaminase (EC 3.5.4.5), encoded by cvt:B843_09685 or dau:Daud_2046.
- Phosphate + Thymidine <=> deoxyribose-1-phosphate + Thymine in the cytosol. Thymidine:Phosphate Deoxy-Alpha-D-Ribosyltransferase (EC 2.4.2.2, 2.4.2.4), encoded by cvt:B843_09690.
- ATP + dCDP <=> ADP + dCTP in the cytosol. Dcdp Phosphotransferase (EC 2.7.4.6), encoded by cdz:CD31A_1786.
- dCTP + H2O => PPi + 2 H+ + dCMP in the cytosol. dCTP nucleotidohydrolase (EC 3.6.1.12, 3.6.1.65, 3.6.1.9), encoded by mfol:DXT68_01060.
- H2O + H+ + dCTP <=> NH3 + dUTP in the cytosol. Dctp Deaminase (EC 3.5.4.13), encoded by cdr:CDHC03_2035.
- dUTP + H2O => PPi + 2 H+ + dUMP in the cytosol. Dutp Pyrophosphatase (EC 3.6.1.19, 3.6.1.23), encoded by gct:GC56T3_0826 or caz:CARG_01575 or csta:CSTAT_05920 or csan:E3227_07050.
- dUMP + ATP + H+ <=> ADP + dUDP in the cytosol. ATP:dUMP phosphotransferase (EC 2.7.4.4, 2.7.4.9), encoded by cpho:CPHO_09570.
- UDP + trdrd <=> dUDP + trdox + H2O in the cytosol. 2'-Deoxyuridine 5'-diphosphate:oxidized-thioredoxin (EC 1.17.4.1), encoded by caqu:CAQU_10180 or pzi:CWO85_01355 or clw:CLAC_03075.
- ATP + dUDP <=> ADP + dUTP in the cytosol. Dudp Phosphotransferase (EC 2.7.4.6), encoded by cdz:CD31A_1786.
- NADPH + H+ + trdox <=> NADP + trdrd in the cytosol. Thioredoxin Reductase (Nadph) (EC 1.6.4.5, 1.8.1.9), encoded by cpeg:CPELA_11060 or msal:DSM43276_02439 or mauu:NCTC10437_03774 or csta:CSTAT_08615.
- H2O + dUMP => Phosphate + Deoxyuridine in the cytosol. 5'-Nucleotidase (Dump) (EC 3.1.3.5), encoded by ibu:IB211_02953c or bih:BIP78_1623.
- 5-10-Methylenetetrahydrofolate + dUMP => dTMP + Dihydrofolate in the cytosol. 5,10-Methylenetetrahydrofolate:dUMP C-methyltransferase (EC 2.1.1.45), encoded by cpeg:CPELA_07750.
- dTMP + ATP + H+ <=> dTDP + ADP in the cytosol. Thymidylate Kinase (EC 2.7.4.12, 2.7.4.13, 2.7.4.9), encoded by cpho:CPHO_09570.
- ATP + dTDP <=> ADP + TTP in the cytosol. Dtdp Phosphotransferase (EC 2.7.4.6), encoded by cdz:CD31A_1786.
- H2O + dTMP => Thymidine + Phosphate in the cytosol. 5'-nucleotidase (dTMP) (EC 3.1.3.35, 3.1.3.5), encoded by ibu:IB211_02953c or bih:BIP78_1623.
- 5-10-Methylenetetrahydrofolate + dUMP + FADH2 <=> FAD + Tetrahydrofolate + dTMP in the cytosol. 5,10-Methylenetetrahydrofolate,Nadph:Dump C-Methyltransferase (EC 2.1.1.148), encoded by chm:B842_07910.
- ATP + CDP <=> ADP + CTP in the cytosol. ATP:CDP phosphotransferase (EC 2.7.4.6), encoded by cdz:CD31A_1786.
- H2O + CTP + H+ <=> NH3 + UTP in the cytosol. CTP aminohydrolase (EC 3.5.4.13), encoded by cdr:CDHC03_2035.
- ATP + UDP <=> ADP + UTP in the cytosol. ATP:UDP phosphotransferase (EC 2.7.4.6), encoded by cdz:CD31A_1786.
- H2O + 2 ATP + L-Glutamine + H2CO3 => Carbamoylphosphate + 2 ADP + Phosphate + L-Glutamate + 2 H+ in the cytosol. CARBPSYN-RXN (EC 6.3.5.5), encoded by cvt:B843_07535 or caqu:CAQU_06880 or haxi:HAALTHF_04080n.
- L-Aspartate + Carbamoylphosphate => Phosphate + H+ + N-Carbamoyl-L-aspartate in the cytosol. ASPCARBTRANS-RXN (EC 2.1.3.2), encoded by caqu:CAQU_06895.
- N-Carbamoyl-L-aspartate + H+ <=> S-Dihydroorotate + H2O in the cytosol. Dihydroorotase (EC 3.5.2.3), encoded by chn:A605_07830.
- Chinone + S-Dihydroorotate <=> Orotate + Quinol in the cytosol. (S)-dihydroorotate:quinone oxidoreductase (EC 1.3.5.2), encoded by cef:CE1643.
- Orotidylic acid + PPi + H+ <=> Orotate + PRPP in the cytosol. OPRT (EC 2.4.2.10), encoded by cpl:Cp3995_1915.
- H2O + CMP <=> Cytosine + alpha-D-Ribose 5-phosphate in the cytosol. Cytidine-5'-Monophosphate Phosphoribohydrolase (EC 3.2.2.10), encoded by ksd:KS2013_1280 or lus:E5843_10880.
- (2Z)-3-(carbamoylamino)prop-2-eneperoxoic acid + H2O <=> (2Z)-3-aminoprop-2-eneperoxoic acid + H+ + Carbamate in the cytosol. (Z)-3-ureidoacrylate-peracid amidohydrolase (EC 3.5.1.-, 3.5.1.110), encoded by acav:VI35_05135 or rrt:4535765_03099.
- (2Z)-3-(carbamoylamino)prop-2-enoate + H2O => (2Z)-3-aminoprop-2-enoate + H+ + Carbamate in the cytosol. Ureidoacrylate Amidohydrolase (EC 3.5.1.110), encoded by acav:VI35_05135 or rrt:4535765_03099.
- H2O + CMP => Phosphate + Cytidine in the cytosol. Cytidine-5'-Monophosphate Phosphohydrolase (EC 3.1.3.5, 3.1.3.91), encoded by ibu:IB211_02953c or bih:BIP78_1623.
- UppppU + H2O => UTP + H+ + UMP in the cytosol. P1,P4-Bis(5'-Uridyl)-Tetraphosphate Uridylohydrolase (EC 3.6.1.17), encoded by tth:TT_C1859 or rch:RUM_04020.
- H+ + Orotidylic acid => CO2 + UMP in the cytosol. ODCase (EC 4.1.1.23), encoded by ccn:H924_07610.
- Hydracrylic acid + NADP <=> NADPH + H+ + 3-Oxopropanoate in the cytosol. 3-Hydroxypropionate:Nadp+ Oxidoreductase (EC 1.1.1.-, 1.1.1.298), encoded by rmg:Rhom172_0150.
- 2'-Deoxy-5-hydroxymethylcytidine-5'-diphosphate + ATP <=> 2'-Deoxy-5-hydroxymethylcytidine-5'-triphosphate + ADP in the cytosol. Atp:2'-Deoxy-5-Hydroxymethylcytidine-5'-Diphosphate Phosphotransferase (EC 2.7.4.6), encoded by cdz:CD31A_1786.